Organism: Marinomonas piezotolerans. Proteins placed by automatic annotation (unreviewed entries).

Sub-pathway: L-seryl-tRNA(Sec) from L-serine and tRNA(Sec)
Step 1 of 1: serine--tRNA ligase (EC 6.1.1.11). Genes: serS (DN730_16145, A0A370U5I7)
  tRNA(Sec) + L-serine + ATP = L-seryl-tRNA(Sec) + AMP + diphosphate + H(+) [RHEA:42580]
  tRNA(Ser) + L-serine + ATP = L-seryl-tRNA(Ser) + AMP + diphosphate + H(+) [RHEA:12292]

Pathway: selenocysteinyl-tRNA(Sec) biosynthesis (aminoacyl-trna biosynthesis) in Marinomonas piezotolerans.
